# Citrate cycle (TCA cycle) - Hyphomicrobium denitrificans ATCC 51888
KEGG pathway hdn00020
Organism: Hyphomicrobium denitrificans ATCC 51888 (Prokaryotes > Bacteria > Alphaproteobacteria > Hyphomicrobium)
Derived from the reference map by orthology, which does not show that the pathway is active here.
Class: Metabolism > Carbohydrate metabolism

[Citrate cycle (TCA cycle, Krebs cycle) (module M00009, complete in this genome)]
1) Acetyl-CoA + Oxaloacetate <=> Citrate. Citrate + CoA <=> Acetyl-CoA + H2O + Oxaloacetate (R00351, EC 2.3.3.1, 2.3.3.5). Catalysed by citrate synthase: Hden_1904; 2-methylcitrate synthase: Hden_0810.
2) Citrate <=> Isocitrate. Citrate <=> cis-Aconitate + H2O (R01325, EC 4.2.1.3). Catalysed by aconitate hydratase A / 2-methylisocitrate dehydratase: Hden_3253. Then: Isocitrate <=> cis-Aconitate + H2O (R01900, EC 4.2.1.3). Catalysed by aconitate hydratase A / 2-methylisocitrate dehydratase: Hden_3253. Alternatively: Citrate <=> Isocitrate (R01324, EC 4.2.1.3). Catalysed by aconitate hydratase A / 2-methylisocitrate dehydratase: Hden_3253.
3) Isocitrate => 2-Oxoglutarate. Isocitrate + NADP+ <=> Oxalosuccinate + NADPH + H+ (R01899, EC 1.1.1.42). Catalysed by isocitrate dehydrogenase: Hden_2121. Then: Oxalosuccinate <=> 2-Oxoglutarate + CO2 (R00268, EC 1.1.1.42). Catalysed by isocitrate dehydrogenase: Hden_2121. Alternatively: Isocitrate + NADP+ <=> 2-Oxoglutarate + CO2 + NADPH + H+ (R00267, EC 1.1.1.42). Catalysed by isocitrate dehydrogenase: Hden_2121.
4) 2-Oxoglutarate + Enzyme N6-(lipoyl)lysine => [Dihydrolipoyllysine-residue succinyltransferase] S-succinyldihydrolipoyllysine. 2-Oxoglutarate + Thiamin diphosphate <=> 3-Carboxy-1-hydroxypropyl-ThPP + CO2 (R00621, EC 1.2.4.2). Catalysed by 2-oxoglutarate dehydrogenase E1 component: Hden_3227. Then: 3-Carboxy-1-hydroxypropyl-ThPP + Enzyme N6-(lipoyl)lysine <=> [Dihydrolipoyllysine-residue succinyltransferase] S-succinyldihydrolipoyllysine + Thiamin diphosphate (R03316, EC 1.2.4.2). Catalysed by 2-oxoglutarate dehydrogenase E1 component: Hden_3227. Alternatively: 2-Oxoglutarate + Enzyme N6-(lipoyl)lysine <=> [Dihydrolipoyllysine-residue succinyltransferase] S-succinyldihydrolipoyllysine + CO2 (R01700, EC 1.2.4.2). Catalysed by 2-oxoglutarate dehydrogenase E1 component: Hden_3227.
5) [Dihydrolipoyllysine-residue succinyltransferase] S-succinyldihydrolipoyllysine <=> Succinyl-CoA + Enzyme N6-(dihydrolipoyl)lysine. Succinyl-CoA + Enzyme N6-(dihydrolipoyl)lysine <=> CoA + [Dihydrolipoyllysine-residue succinyltransferase] S-succinyldihydrolipoyllysine (R02570, EC 2.3.1.61). Catalysed by 2-oxoglutarate dehydrogenase E2 component (dihydrolipoamide succinyltransferase): Hden_3226.
6) Enzyme N6-(dihydrolipoyl)lysine <=> Enzyme N6-(lipoyl)lysine. Enzyme N6-(dihydrolipoyl)lysine + NAD+ <=> Enzyme N6-(lipoyl)lysine + NADH + H+ (R07618, EC 1.8.1.4). Catalysed by dihydrolipoyl dehydrogenase: Hden_0791, Hden_0896, Hden_1300, Hden_3225.
7) Succinyl-CoA <=> Succinate. ATP + Succinate + CoA <=> ADP + Orthophosphate + Succinyl-CoA (R00405, EC 6.2.1.5). Catalysed by succinyl-CoA synthetase alpha subunit: Hden_3228; succinyl-CoA synthetase beta subunit: Hden_3229.
8) Succinate <=> Fumarate. Quinone + Succinate <=> Hydroquinone + Fumarate (R02164, EC 1.3.5.1). Catalysed by succinate dehydrogenase flavoprotein subunit: Hden_3238; succinate dehydrogenase iron-sulfur subunit: Hden_3236; succinate dehydrogenase cytochrome b subunit: Hden_3240; succinate dehydrogenase membrane anchor subunit: Hden_3239.
9) Fumarate <=> (S)-Malate. (S)-Malate <=> Fumarate + H2O (R01082, EC 4.2.1.2). Catalysed by fumarate hydratase, class II: Hden_0262.
10) (S)-Malate <=> Oxaloacetate. (S)-Malate + NAD+ <=> Oxaloacetate + NADH + H+ (R00342, EC 1.1.1.37). Catalysed by malate dehydrogenase: Hden_3231.

[Pyruvate oxidation, pyruvate => acetyl-CoA (module M00307, complete in this genome)]
1) Pyruvate + Thiamin diphosphate => 2-(alpha-Hydroxyethyl)thiamine diphosphate. Pyruvate + Thiamin diphosphate <=> 2-(alpha-Hydroxyethyl)thiamine diphosphate + CO2 (R00014, EC 1.2.4.1). Catalysed by pyruvate dehydrogenase E1 component: Hden_0894.
2) 2-(alpha-Hydroxyethyl)thiamine diphosphate + Enzyme N6-(lipoyl)lysine <=> [Dihydrolipoyllysine-residue acetyltransferase] S-acetyldihydrolipoyllysine + Thiamin diphosphate (R03270, EC 1.2.4.1). Catalysed by pyruvate dehydrogenase E1 component: Hden_0894.
3) [Dihydrolipoyllysine-residue acetyltransferase] S-acetyldihydrolipoyllysine <=> Acetyl-CoA + Enzyme N6-(dihydrolipoyl)lysine. Acetyl-CoA + Enzyme N6-(dihydrolipoyl)lysine <=> CoA + [Dihydrolipoyllysine-residue acetyltransferase] S-acetyldihydrolipoyllysine (R02569, EC 2.3.1.12). Catalysed by pyruvate dehydrogenase E2 component (dihydrolipoyllysine-residue acetyltransferase): Hden_0786, Hden_0895.
- Alternative to steps 1-3: Pyruvate => Acetyl-CoA. Pyruvate + CoA + NAD+ <=> Acetyl-CoA + CO2 + NADH + H+ (R00209, EC 1.2.1.104). Catalysed by pyruvate dehydrogenase E1 component: Hden_0894; dihydrolipoyl dehydrogenase: Hden_0791, Hden_0896, Hden_1300, Hden_3225; pyruvate dehydrogenase E2 component (dihydrolipoyllysine-residue acetyltransferase): Hden_0786, Hden_0895.
4) Enzyme N6-(dihydrolipoyl)lysine <=> Enzyme N6-(lipoyl)lysine. Reaction R07618 (Hden_0791, Hden_0896, Hden_1300, Hden_3225), as in step 6 of module M00009.

[Further reactions]
- Oxaloacetate => Phosphoenolpyruvate. ATP + Oxaloacetate <=> ADP + Phosphoenolpyruvate + CO2 (R00341, EC 4.1.1.49). Catalysed by phosphoenolpyruvate carboxykinase (ATP): Hden_2298.

[Modules complete in this genome]
- Citrate cycle, first carbon oxidation, oxaloacetate => 2-oxoglutarate (M00010)
- Citrate cycle, second carbon oxidation, 2-oxoglutarate => oxaloacetate (M00011)
- Gluconeogenesis, oxaloacetate => fructose-6P (M00003)
- Citrate cycle (TCA cycle, Krebs cycle) (M00009)
- Pyruvate oxidation, pyruvate => acetyl-CoA (M00307)
